# Cell wall organisation > sporopollenin > exine wall formation

Organism: Brachypodium distachyon
Source: MapMan bin assignment (PLAZA 5.0)

Cell wall organisation > sporopollenin > exine wall formation > exine patterning factor (DEX1) (1):
- LOC100842013 (protein DEFECTIVE IN EXINE FORMATION 1)

Cell wall organisation > sporopollenin > exine wall formation > exine patterning factor (NEF1) (1):
- LOC100830867 (uncharacterized LOC100830867)

Cell wall organisation > sporopollenin > exine wall formation > primexine deposition factor (NPU) (1):
LOC100825817

Identifier: 21.8.3
Parent bin: Cell wall organisation > sporopollenin
Child terms with annotated genes: Cell wall organisation > sporopollenin > exine wall formation > exine patterning factor (DEX1) (1); Cell wall organisation > sporopollenin > exine wall formation > exine patterning factor (NEF1) (1); Cell wall organisation > sporopollenin > exine wall formation > primexine deposition factor (NPU) (1)
